Lipid metabolism > fatty acid biosynthesis > citrate shuttle > MPC pyruvate carrier complex > component MPC2
Sequoiadendron giganteum, MapMan bin assignment (PLAZA 5.0)

Identifier: 5.1.1.5.2
Parent bin: Lipid metabolism > fatty acid biosynthesis > citrate shuttle > MPC pyruvate carrier complex

Genes assigned to this bin (2):
- SEGI_33481
- SEGI_05931
